AGORA2 Escherichia coli ERR2221128: Thiamine metabolism
Organism: Escherichia coli ERR2221128
10 reactions and 9 genes.

reaction | equation | compartment | EC | gene rule | PMID
AHMMPS: 4-amino-5-hydroxymethyl-2-methylpyrimidine synthetase | 5-amino-1-(5-phospho-D-ribosyl)imidazole + Water -> 4-Amino-5-hydroxymethyl-2-methylpyrimidine + glycolaldehyde + 0.5 O2 + hydrogenphosphate | cytosol | - | ERR2221128.contigs.RAST.CDS.1064 | -
HMPK1: hydroxymethylpyrimidine kinase (ATP) | 4-Amino-5-hydroxymethyl-2-methylpyrimidine + ATP -> 4-Amino-2-methyl-5-phosphomethylpyrimidine + ADP + proton | cytosol | 2.7.1.49 | ERR2221128.contigs.RAST.CDS.2628 | -
PMPK: phosphomethylpyrimidine kinase | 4-Amino-2-methyl-5-phosphomethylpyrimidine + ATP -> 2-Methyl-4-amino-5-hydroxymethylpyrimidine diphosphate + ADP | cytosol | 2.7.4.7 | ERR2221128.contigs.RAST.CDS.2628 | -
TMPPP: thiamine-phosphate diphosphorylase | 2-Methyl-4-amino-5-hydroxymethylpyrimidine diphosphate + 4-Methyl-5-(2-phosphoethyl)-thiazole + proton -> Diphosphate + Thiamin monophosphate | cytosol | 2.5.1.3 | ERR2221128.contigs.RAST.CDS.1063 | -
THMP: Thiamin Phosphatase | Water + Thiamin monophosphate -> hydrogenphosphate + Thiamin | cytosol | 3.1.3.1, 3.1.3.100, 3.1.3.2 | - | -
TMK: thiamine kinase | ATP + Thiamin -> ADP + proton + Thiamin monophosphate | cytosol | 2.7.1.89 | ERR2221128.contigs.RAST.CDS.2131 | -
TMPK: thiamine-phosphate kinase | ATP + Thiamin monophosphate -> ADP + Thiamine diphosphate | cytosol | 2.7.4.16 | ERR2221128.contigs.RAST.CDS.4224 | -
AMPMS2: 4-amino-2-methyl-5-phosphomethylpyrimidine synthetase | 5-amino-1-(5-phospho-D-ribosyl)imidazole + Water + Nicotinamide adenine dinucleotide -> 4-Amino-2-methyl-5-phosphomethylpyrimidine + 2 Formate + 3 proton + Nicotinamide adenine dinucleotide - reduced | cytosol | - | - | -
HETZK: hydroxyethylthiazole kinase | 4-Methyl-5-(2-hydroxyethyl)-thiazole + ATP -> 4-Methyl-5-(2-phosphoethyl)-thiazole + ADP + proton | cytosol | 2.7.1.50 | ERR2221128.contigs.RAST.CDS.2629 | -
THZPSN: thiazole phosphate synthesis | ATP + L-cysteine + 1-deoxy-D-xylulose 5-phosphate + L-tyrosine -> 4-Hydroxy-benzyl alcohol + 4-Methyl-5-(2-phosphoethyl)-thiazole + L-alanine + AMP + Carbon dioxide + Water + proton + Diphosphate | cytosol | - | unknown gene and ERR2221128.contigs.RAST.CDS.1061 and unknown genes and ERR2221128.contigs.RAST.CDS.1062 and ERR2221128.contigs.RAST.CDS.1060 | -

Genes: ERR2221128.contigs.RAST.CDS.1064, ERR2221128.contigs.RAST.CDS.2629, ERR2221128.contigs.RAST.CDS.2628, ERR2221128.contigs.RAST.CDS.1061, ERR2221128.contigs.RAST.CDS.1062, ERR2221128.contigs.RAST.CDS.1060, ERR2221128.contigs.RAST.CDS.2131, ERR2221128.contigs.RAST.CDS.4224, ERR2221128.contigs.RAST.CDS.1063